Protein translocation > mitochondrion > inner mitochondrion membrane TIM translocation system > component Pam16
Cardamine hirsuta, MapMan bin assignment (PLAZA 5.0)

Identifier: 23.2.3.1
Parent bin: Protein translocation > mitochondrion > inner mitochondrion membrane TIM translocation system

Genes assigned to this bin (2):
- CARHR169660
- CARHR275640
